Pathway: Oxidative phosphorylation - Yersinia canariae
KEGG pathway yca00190
Organism: Yersinia canariae (Prokaryotes > Bacteria > Enterobacteria > Yersinia)
Projected from a reference pathway through KEGG orthologs, so not all of it need apply to this organism.
Only part of this genome's gene assignments is listed here.
Class: Metabolism > Energy metabolism

## Reactions
Succinate + Quinone => Fumarate + Hydroquinone. Quinone + Succinate <=> Hydroquinone + Fumarate (R02164, EC 1.3.5.1). Catalysed by succinate dehydrogenase flavoprotein subunit: sdhA (F0T03_15355); succinate dehydrogenase iron-sulfur subunit: F0T03_15350; succinate dehydrogenase cytochrome b subunit: sdhC (F0T03_15365); succinate dehydrogenase membrane anchor subunit: sdhD (F0T03_15360); succinate dehydrogenase flavoprotein subunit: frdA (F0T03_02375); succinate dehydrogenase iron-sulfur subunit: F0T03_02370; succinate dehydrogenase subunit C: frdC (F0T03_02365); succinate dehydrogenase subunit D: frdD (F0T03_02360).
Ubiquinone + NADH + H+ => Ubiquinol + NAD+. Ubiquinone + NADH + H+ + 4 H+ <=> Ubiquinol + NAD+ + 4 H+ (R11945, EC 7.1.1.2). Catalysed by NADH-quinone oxidoreductase subunit A: nuoA (F0T03_07650); NADH-quinone oxidoreductase subunit E: nuoE (F0T03_07665); NADH-quinone oxidoreductase subunit F: nuoF (F0T03_07670); NADH-quinone oxidoreductase subunit G: nuoG (F0T03_07675); NADH-quinone oxidoreductase subunit H: nuoH (F0T03_07680); NADH-quinone oxidoreductase subunit I: nuoI (F0T03_07685); NADH-quinone oxidoreductase subunit J: nuoJ (F0T03_07690); NADH-quinone oxidoreductase subunit K: nuoK (F0T03_07695); NADH-quinone oxidoreductase subunit L: nuoL (F0T03_07700); NADH-quinone oxidoreductase subunit M: nuoM (F0T03_07705); NADH-quinone oxidoreductase subunit N: nuoN (F0T03_07710); NADH-quinone oxidoreductase subunit C/D: nuoC (F0T03_07660).

## Other genes on the map
cydX (F0T03_15305): cytochrome bd-I ubiquinol oxidase subunit X [K00424; EC 7.1.1.7]
F0T03_12375: cytochrome ubiquinol oxidase subunit I [K00425; EC 7.1.1.7]
ppk1 (F0T03_06050): polyphosphate kinase [K00937; EC 2.7.4.1]
atpB (F0T03_21835): F-type H+-transporting ATPase subunit a [K02108]
atpF (F0T03_21825): F-type H+-transporting ATPase subunit b [K02109]
atpE (F0T03_21830): F-type H+-transporting ATPase subunit c [K02110]
atpA (F0T03_21815): F-type H+/Na+-transporting ATPase subunit alpha [K02111; EC 7.1.2.2, 7.2.2.1]
atpD (F0T03_21805): F-type H+/Na+-transporting ATPase subunit beta [K02112; EC 7.1.2.2, 7.2.2.1]
atpH (F0T03_21820): F-type H+-transporting ATPase subunit delta [K02113]
atpC (F0T03_21800): F-type H+-transporting ATPase subunit epsilon [K02114]
atpG (F0T03_21810): F-type H+-transporting ATPase subunit gamma [K02115]
cyoE (F0T03_16340): heme o synthase [K02257; EC 2.5.1.141]
F0T03_16325: cytochrome o ubiquinol oxidase subunit I [K02298; EC 7.1.1.3]

## Modules complete in this genome
Fumarate reductase, prokaryotes (M00150)
NADH:quinone oxidoreductase, prokaryotes (M00144)
Succinate dehydrogenase, prokaryotes (M00149)
F-type ATPase, prokaryotes and chloroplasts (M00157)
